2-deoxy-D-ribose 1-phosphate degradation in Megasphaera vaginalis (ex Srinivasan et al. 2021)

Class: Carbohydrate degradation. Proteins placed by automatic annotation (unreviewed entries).

Sub-pathway: D-glyceraldehyde 3-phosphate and acetaldehyde from 2-deoxy-alpha-D-ribose 1-phosphate
Step 2 of 2: deoxyribose-phosphate aldolase (EC 4.1.2.4). Genes: deoC (HMPREF1250_1211, U7UES9)
  2-deoxy-D-ribose 5-phosphate = D-glyceraldehyde 3-phosphate + acetaldehyde [RHEA:12821]
